A KEGG organism pathway
Organism: Devosia rhizoryzae (Prokaryotes > Bacteria > Alphaproteobacteria > Devosia)
The steps and any description are KEGG's general ones. This genome's genes are matched to them by orthology.

Reaction sequence 1 (genes listed for only part of it)
1. Acetyl-CoA + Oxaloacetate <=> Citrate. Citrate + CoA <=> Acetyl-CoA + H2O + Oxaloacetate (R00351, EC 2.3.3.1, 2.3.3.5). Catalysed by citrate synthase: gltA (JI748_05835); 2-methylcitrate synthase: prpC (JI748_16515).
2. Citrate <=> cis-Aconitate. Citrate <=> cis-Aconitate + H2O (R01325, EC 4.2.1.3). Catalysed by aconitate hydratase A / 2-methylisocitrate dehydratase: acnA (JI748_15620).
3. cis-Aconitate <=> Isocitrate. Isocitrate <=> cis-Aconitate + H2O (R01900, EC 4.2.1.3). Catalysed by aconitate hydratase A / 2-methylisocitrate dehydratase: acnA.
4. Isocitrate => Glyoxylate. Reaction R00479. No gene is listed for this step.
5. Acetyl-CoA + Glyoxylate <=> (S)-Malate. (S)-Malate + CoA <=> Acetyl-CoA + H2O + Glyoxylate (R00472, EC 2.3.3.9). Catalysed by malate synthase: JI748_02195.
6. (S)-Malate <=> Oxaloacetate. (S)-Malate + NAD+ <=> Oxaloacetate + NADH + H+ (R00342, EC 1.1.1.37). Catalysed by malate dehydrogenase: mdh (JI748_01760).

Further reactions
  Acetyl-CoA => Acetoacetyl-CoA. 2 Acetyl-CoA <=> CoA + Acetoacetyl-CoA (R00238, EC 2.3.1.9). Catalysed by acetyl-CoA C-acetyltransferase: JI748_00600.
  Glyoxylate + L-Glutamate => 2-Oxoglutarate + Glycine. Glycine + 2-Oxoglutarate <=> Glyoxylate + L-Glutamate (R00372, EC 2.6.1.44). Catalysed by alanine-glyoxylate transaminase / serine-glyoxylate transaminase / serine-pyruvate transaminase: JI748_11695.
  Glyoxylate => Glycine. L-Alanine + Glyoxylate <=> Pyruvate + Glycine (R00369, EC 2.6.1.44). Catalysed by alanine-glyoxylate transaminase / serine-glyoxylate transaminase / serine-pyruvate transaminase: JI748_11695.
  Glycine => L-Serine. 5,10-Methylenetetrahydrofolate + Glycine + H2O <=> Tetrahydrofolate + L-Serine (R00945, EC 2.1.2.1). Catalysed by glycine hydroxymethyltransferase: JI748_08065.
  L-Serine + Glyoxylate <=> Hydroxypyruvate + Glycine (R00588, EC 2.6.1.45). Catalysed by alanine-glyoxylate transaminase / serine-glyoxylate transaminase / serine-pyruvate transaminase: JI748_11695.
  Hydroxypyruvate => D-Glycerate. D-Glycerate + NAD+ <=> Hydroxypyruvate + NADH + H+ (R01388, EC 1.1.1.26, 1.1.1.81). Catalysed by glyoxylate reductase: JI748_13915; glyoxylate/hydroxypyruvate reductase: JI748_11220, JI748_12390.
  Hydroxypyruvate => D-Glycerate. D-Glycerate + NADP+ <=> Hydroxypyruvate + NADPH + H+ (R01392, EC 1.1.1.79, 1.1.1.81). Catalysed by glyoxylate/hydroxypyruvate reductase: JI748_11220, JI748_12390.
  Glycine => Ammonia. Glycine + Tetrahydrofolate + NAD+ <=> 5,10-Methylenetetrahydrofolate + Ammonia + CO2 + NADH + H+ (R01221, EC 1.4.1.27). Catalysed by glycine cleavage system P protein (glycine dehydrogenase) subunit 1: gcvPA (JI748_10135); glycine cleavage system P protein (glycine dehydrogenase) subunit 2: gcvPB (JI748_10140); dihydrolipoyl dehydrogenase: JI748_01800, lpdA (JI748_06355); glycine cleavage system T protein (aminomethyltransferase): gcvT (JI748_10125); glycine cleavage system H protein: gcvH (JI748_10130).
  Glycolate <=> Glyoxylate. Glycolate + NADP+ <=> Glyoxylate + NADPH + H+ (R00465, EC 1.1.1.79). Catalysed by glyoxylate/hydroxypyruvate reductase: JI748_11220, JI748_12390.
  Glycolate <=> Glyoxylate. Glycolate + NAD+ <=> Glyoxylate + NADH + H+ (R00717, EC 1.1.1.26). Catalysed by glyoxylate reductase: JI748_13915.
  L-Glutamate => L-Glutamine. ATP + L-Glutamate + Ammonia <=> ADP + Orthophosphate + L-Glutamine (R00253, EC 6.3.1.2). Catalysed by glutamine synthetase: glnA (JI748_07220).
  D-Glycerate => 2-Phospho-D-glycerate. D-Glycerate + ATP <=> 2-Phospho-D-glycerate + ADP (R08572, EC 2.7.1.165). Catalysed by glycerate 2-kinase: JI748_13580.
  Acetate => Acetyl-CoA. ATP + Acetate + CoA <=> AMP + Diphosphate + Acetyl-CoA (R00235, EC 6.2.1.1). Catalysed by acetyl-CoA synthetase: acs (JI748_04320).
  4-Hydroxy-2-oxoglutarate <=> Pyruvate + Glyoxylate (R00470, EC 4.1.3.42). Catalysed by 2-dehydro-3-deoxyphosphogluconate aldolase / (4S)-4-hydroxy-2-oxoglutarate aldolase: eda (JI748_00300).
  N-Formylderivatives => Formate. 10-Formyltetrahydrofolate + H2O <=> Formate + Tetrahydrofolate (R00944, EC 3.5.1.10). Catalysed by formyltetrahydrofolate deformylase: purU (JI748_16590).

This pathway is Glyoxylate and dicarboxylate metabolism - Devosia rhizoryzae.
KEGG pathway drh00630
Class: Metabolism > Carbohydrate metabolism

Modules complete in this genome
  Glycine cleavage system (M00621)
